Organism: Aestuariivirga litoralis. Proteins placed by automatic annotation (unreviewed entries).

Sub-pathway: sn-glycerol 3-phosphate from glycerol
Step 1 of 1: glycerol kinase (EC 2.7.1.30). Genes: glpK (DK847_08535, A0A2W2BB49)
  glycerol + ATP = sn-glycerol 3-phosphate + ADP + H(+) [RHEA:21644]

Pathway: glycerol degradation via glycerol kinase pathway (polyol metabolism) in Aestuariivirga litoralis.
